MapMan bin: Lipid metabolism > fatty acid biosynthesis > fatty acid desaturation > delta-12/delta-15 fatty acid desaturase (FAD2/3/6-8)
Species: Elaeis guineensis
Database: MapMan bin assignment (PLAZA 5.0)
Identifier: 5.1.7.3
Parent bin: Lipid metabolism > fatty acid biosynthesis > fatty acid desaturation

Genes assigned to this bin (7):
p5.00_sc00037_p0124 p5.00_sc00149_p0006 p5.00_sc00044_p0041 p5.00_sc00121_p0039 p5.00_sc00003_p0184 p5.00_sc00033_p0032 p5.00_sc00131_p0010
